Purine biosynthesis in Peptacetobacter hiranonis DSM 13275

Genome GCF_008151785.1 (Clostridia); 14 of 20 orthologous groups present.

- PurF, Glutamine phosphoribosylpyrophosphate amidotransferase (COG0034; EC 2.4.2.14): KGNDJEFE_RS10770 (WP_006440576.1, 467 aa), KGNDJEFE_RS11035 (WP_006441090.1, 451 aa)
  5-phospho-beta-D-ribosylamine + L-glutamate + diphosphate = 5-phospho-alpha-D-ribose 1-diphosphate + L-glutamine + H2O
- PurD, Phosphoribosylamine-glycine ligase (COG0151; EC 6.3.4.13): KGNDJEFE_RS11015 (WP_040410730.1, 416 aa)
  5-phospho-beta-D-ribosylamine + glycine + ATP = N(1)-(5-phospho-beta-D-ribosyl)glycinamide + ADP + phosphate + H(+)
- PurN, Folate-dependent phosphoribosylglycinamide formyltransferase (COG0299; EC 2.1.2.2): KGNDJEFE_RS11025 (WP_006441092.1, 198 aa)
  N(1)-(5-phospho-beta-D-ribosyl)glycinamide + (6R)-10-formyltetrahydrofolate = N(2)-formyl-N(1)-(5-phospho-beta-D-ribosyl)glycinamide + (6S)-5,6,7,8-tetrahydrofolate + H(+)
- PurL1, Phosphoribosylformylglycinamidine (FGAM) synthase, synthetase domain (COG0046; EC 6.3.5.3): KGNDJEFE_RS11010 (WP_148881850.1, 1261 aa)
  N(2)-formyl-N(1)-(5-phospho-beta-D-ribosyl)glycinamide + L-glutamine + ATP + H2O = 2-formamido-N(1)-(5-O-phospho-beta-D-ribosyl)acetamidine + L-glutamate + ADP + phosphate + H(+)
- PurL2, Phosphoribosylformylglycinamidine (FGAM) synthase, glutamine amidotransferase domain (COG0047; EC 6.3.5.3): KGNDJEFE_RS11010 (WP_148881850.1, 1261 aa)
  N(2)-formyl-N(1)-(5-phospho-beta-D-ribosyl)glycinamide + L-glutamine + ATP + H2O = 2-formamido-N(1)-(5-O-phospho-beta-D-ribosyl)acetamidine + L-glutamate + ADP + phosphate + H(+)
- PurM, Phosphoribosylaminoimidazole (AIR) synthetase (COG0150; EC 6.3.3.1): KGNDJEFE_RS11030 (WP_006441091.1, 358 aa)
  2-formamido-N(1)-(5-O-phospho-beta-D-ribosyl)acetamidine + ATP = 5-amino-1-(5-phospho-beta-D-ribosyl)imidazole + ADP + phosphate + H(+)
- PurE, Phosphoribosylcarboxyaminoimidazole (NCAIR) mutase (COG0041; EC 5.4.99.18): KGNDJEFE_RS11040 (WP_006441089.1, 157 aa)
  5-carboxyamino-1-(5-phospho-D-ribosyl)imidazole + H(+) = 5-amino-1-(5-phospho-D-ribosyl)imidazole-4-carboxylate
- PurC, Phosphoribosylaminoimidazole-succinocarboxamide (SAICAR) synthase (COG0152; EC 6.3.2.6): KGNDJEFE_RS10450 (WP_040410617.1, 225 aa), KGNDJEFE_RS10755 (WP_006440579.1, 236 aa)
  5-amino-1-(5-phospho-D-ribosyl)imidazole-4-carboxylate + L-aspartate + ATP = (2S)-2-[5-amino-1-(5-phospho-beta-D-ribosyl)imidazole-4-carboxamido]succinate + ADP + phosphate + 2 H(+)
- PurB, Adenylosuccinate lyase (COG0015; EC 4.3.2.2): KGNDJEFE_RS10750 (WP_006440580.1, 476 aa)
  (1) N(6)-(1,2-dicarboxyethyl)-AMP = fumarate + AMP. (2) (2S)-2-[5-amino-1-(5-phospho-beta-D-ribosyl)imidazole-4-carboxamido]succinate = 5-amino-1-(5-phospho-beta-D-ribosyl)imidazole-4-carboxamide + fumarate
- PurH, Phosphoribosylaminoimidazolecarboxamide formyltransferase (AICAR transformylase) (COG0138; EC 2.1.2.3): KGNDJEFE_RS11020 (WP_006441093.1, 511 aa)
  (6R)-10-formyltetrahydrofolate + 5-amino-1-(5-phospho-beta-D-ribosyl)imidazole-4-carboxamide = 5-formamido-1-(5-phospho-D-ribosyl)imidazole-4-carboxamide + (6S)-5,6,7,8-tetrahydrofolate
- PurA, Adenylosuccinate synthase (COG0104; EC 6.3.4.4): KGNDJEFE_RS10775 (WP_006440575.1, 426 aa)
  IMP + L-aspartate + GTP = N(6)-(1,2-dicarboxyethyl)-AMP + GDP + phosphate + 2 H(+)
- GuaB, IMP dehydrogenase/GMP reductase (COG0516; EC 1.1.1.205): KGNDJEFE_RS08705 (WP_148881835.1, 500 aa)
  IMP + NAD(+) + H2O = XMP + NADH + H(+)
- GuaA1, GMP synthase, glutamine amidotransferase domain (COG0518; EC 6.3.5.2): KGNDJEFE_RS01890 (WP_006438974.1, 512 aa), KGNDJEFE_RS01895 (WP_006438975.1, 430 aa)
  XMP + L-glutamine + ATP + H2O = GMP + L-glutamate + AMP + diphosphate + 2 H(+)
- GuaA2, GMP synthase, PP-ATPase domain/subunit (COG0519; EC 6.3.5.2): KGNDJEFE_RS01890 (WP_006438974.1, 512 aa), KGNDJEFE_RS01895 (WP_006438975.1, 430 aa)
  XMP + L-glutamine + ATP + H2O = GMP + L-glutamate + AMP + diphosphate + 2 H(+)
Not found in this genome: PurT (COG0027), PurU (COG0788), PurS (COG1828), PurK (COG0026), PurP (COG1759), PurO (COG3363)
